Pathway: D-Amino acid metabolism - Xenorhabdus taiwanensis
KEGG pathway xta00470
Organism: Xenorhabdus taiwanensis (Prokaryotes > Bacteria > Enterobacteria > Xenorhabdus)
The steps and any description are KEGG's general ones. This genome's genes are matched to them by orthology.
Only part of this genome's gene assignments is listed here.
Class: Metabolism > Metabolism of other amino acids

[Reactions]
D-Glutamine => D-Glutamate. D-Glutamine + H2O <=> D-Glutamate + Ammonia (R01579, EC 3.5.1.2). Catalysed by glutaminase: glsB (TCT1_09950).
LL-2,6-Diaminoheptanedioate <=> meso-2,6-Diaminoheptanedioate (R02735, EC 5.1.1.7). Catalysed by diaminopimelate epimerase: dapF (TCT1_33930).
